Heme biosynthesis in Komagataeibacter xylinus E25

Genome GCF_000550765.1 (Alphaproteobacteria); 11 of 14 orthologous groups present.

- GlnS, Glutamyl-tRNA synthetase (COG0008; EC 6.1.1.17): H845_RS02340 (WP_025437530.1, 445 aa), H845_RS10270 (WP_025438978.1, 292 aa), H845_RS12070 (WP_025439292.1, 468 aa)
- HemB, Delta-aminolevulinic acid dehydratase (porphobilinogen synthase) (COG0113; EC 4.2.1.24): H845_RS08335 (WP_025438630.1, 330 aa)
- HemC, Porphobilinogen deaminase (COG0181; EC 2.5.1.61): H845_RS02840 (WP_025437625.1, 360 aa)
- HemD, Uroporphyrinogen-III synthase (COG1587; EC 4.2.1.75): H845_RS02845 (WP_025437626.1, 247 aa)
- HemE, Uroporphyrinogen-III decarboxylase (COG0407; EC 4.1.1.37): H845_RS15410 (WP_025439876.1, 353 aa)
- HemF, Coproporphyrinogen III oxidase, oxygen-dependent (COG0408; EC 1.3.3.3): H845_RS02885 (WP_025437634.1, 302 aa)
- HemN, Coproporphyrinogen III oxidase, SAM-dependent (COG0635; EC 1.3.98.3): H845_RS01555 (WP_025437387.1, 390 aa), H845_RS15365 (WP_025439869.1, 455 aa)
- HemY, Protoporphyrinogen IX oxidase (COG1232; EC 1.3.3.4): H845_RS05605 (WP_025438126.1, 666 aa)
- HemJ, Protoporphyrinogen oxidase HemJ (COG1981; EC 1.3.99.-): H845_RS15420 (WP_025439878.1, 149 aa)
- HemH, Protoheme ferro-lyase (ferrochelatase) (COG0276; EC 4.99.1.1): H845_RS14935 (WP_025439795.1, 355 aa)
- CysG2, Siroheme synthase (precorrin-2 oxidase/ferrochelatase domain) (COG1648; EC 1.3.1.76): H845_RS01440 (WP_025437367.1, 465 aa)
Not found in this genome: HemA (COG0373), HemL (COG0001), FldA (COG0716)
